Biosynthesis of various siderophores - Shewanella baltica OS195
KEGG pathway sbn00975
Organism: Shewanella baltica OS195 (Prokaryotes > Bacteria > other Gammaproteobacteria > Shewanella)
Projected from a reference pathway through KEGG orthologs, so not all of it need apply to this organism.
Class: Metabolism > Biosynthesis of other secondary metabolites

## Reactions
- ATP + 2 N1-Hydroxy-N1-succinylputrescine <=> AMP + Diphosphate + Pre-putrebactin (R13315, EC 6.3.2.63). Catalysed by putrebactin synthase: Sbal195_2811.
- Cadaverine + FADH2 + Oxygen <=> N-Hydroxycadaverine + FAD + H2O (R13598, EC 1.14.13.-). Catalysed by putrescine/cadaverine/1,3-diaminopropane N-hydroxylase: Sbal195_2809.

## Other genes on the map
- Sbal195_2810: siderophore biosynthesis protein, putative [K28697; EC 2.3.1.-]

## Modules complete in this genome
- Putrebactin biosynthesis, putrescine => putrebactin (M01055)
